Clusters of the STRING functional association network
Organism: Cynara cardunculus var. scolymus
Each line gives the genes, then the name.

Ccrd_024797, Ccrd_000986, Ccrd_019017, Ccrd_017639, Ccrd_003627 -> Mixed, incl. C-20 gibberellin 2-beta-dioxygenase activity, and S-glycoside biosynthetic process
Ccrd_026648, Ccrd_025693, Ccrd_024390, Ccrd_024035, Ccrd_008977, Ccrd_007812, Ccrd_007291, Ccrd_006013, Ccrd_004499, Ccrd_004067, Ccrd_003869, Ccrd_001850, Ccrd_001712, Ccrd_001478, Ccrd_001403, Ccrd_001338, Ccrd_001213, Ccrd_000960, Ccrd_000882, Ccrd_000660, Ccrd_000537, Ccrd_022801, Ccrd_022462, Ccrd_021857, Ccrd_021353, Ccrd_021083, Ccrd_020192, Ccrd_020061, Ccrd_018988, Ccrd_018883, Ccrd_018536, Ccrd_017359, Ccrd_016885, Ccrd_016692, Ccrd_015212, Ccrd_013696, Ccrd_013567, Ccrd_011040, Ccrd_025460, Ccrd_025088, Ccrd_025860, Ccrd_008936, Ccrd_007989, Ccrd_006630, Ccrd_001775, Ccrd_022660, Ccrd_019765, Ccrd_020149, Ccrd_019365, Ccrd_018692, Ccrd_010023, Ccrd_008152, Ccrd_000054, Ccrd_000055, Ccrd_017852, Ccrd_014192, Ccrd_013319, Ccrd_010540 -> mRNA Splicing - Major Pathway
Ccrd_026530, Ccrd_000204, Ccrd_015658, Ccrd_006074, Ccrd_005722, Ccrd_011454 -> S-glycoside biosynthetic process, and Isopenicillin N synthase-like, Fe(2+) 2OG dioxygenase domain
Ccrd_024592, Ccrd_014557, Ccrd_002393, Ccrd_010753, Ccrd_004953 -> Mixed, incl. Strigolactone metabolic process, and S-glycoside biosynthetic process
Ccrd_025693, Ccrd_024035, Ccrd_007291, Ccrd_004499, Ccrd_004067, Ccrd_003869, Ccrd_001850, Ccrd_001712, Ccrd_001478, Ccrd_001403, Ccrd_001213, Ccrd_000882, Ccrd_000660, Ccrd_000537, Ccrd_022801, Ccrd_022462, Ccrd_021857, Ccrd_021353, Ccrd_021083, Ccrd_020192, Ccrd_020061, Ccrd_018883, Ccrd_018536, Ccrd_017359, Ccrd_016885, Ccrd_016692, Ccrd_013696, Ccrd_013567, Ccrd_011040, Ccrd_025460, Ccrd_025088, Ccrd_007989, Ccrd_006630, Ccrd_001775, Ccrd_022660, Ccrd_019365, Ccrd_018692, Ccrd_010023, Ccrd_008152, Ccrd_000054, Ccrd_017852, Ccrd_014192, Ccrd_013319, Ccrd_010540 -> Prp19 complex, and mRNA Splicing - Major Pathway
Ccrd_025693, Ccrd_024035, Ccrd_004067, Ccrd_003869, Ccrd_001850, Ccrd_001712, Ccrd_001403, Ccrd_001213, Ccrd_000882, Ccrd_000660, Ccrd_000537, Ccrd_022801, Ccrd_021857, Ccrd_021353, Ccrd_021083, Ccrd_020192, Ccrd_020061, Ccrd_018883, Ccrd_018536, Ccrd_017359, Ccrd_016885, Ccrd_016692, Ccrd_013696, Ccrd_013567, Ccrd_011040, Ccrd_025460, Ccrd_025088, Ccrd_007989, Ccrd_006630, Ccrd_022660, Ccrd_019365, Ccrd_018692, Ccrd_010023, Ccrd_008152, Ccrd_000054, Ccrd_017852, Ccrd_014192, Ccrd_013319, Ccrd_010540 -> Prp19 complex, and mRNA Splicing - Major Pathway
Ccrd_024097, Ccrd_018000, Ccrd_011723, Ccrd_018553, Ccrd_010018 -> Small heat shock protein, and Zinc finger, RanBP2-type superfamily
Ccrd_025126, Ccrd_024405, Ccrd_008329, Ccrd_006699, Ccrd_003437, Ccrd_002835, Ccrd_000588, Ccrd_000507, Ccrd_023770, Ccrd_022575, Ccrd_022388, Ccrd_021915, Ccrd_020663, Ccrd_019589, Ccrd_016916, Ccrd_016394, Ccrd_011177, Ccrd_011041, Ccrd_008632, Ccrd_004831, Ccrd_025125, Ccrd_004952, Ccrd_000768, Ccrd_000587, Ccrd_018674 -> Diterpenoid biosynthesis, and Ent-kaurene oxidase activity
Ccrd_025126, Ccrd_008329, Ccrd_006699, Ccrd_003437, Ccrd_000588, Ccrd_023770, Ccrd_021915, Ccrd_020663, Ccrd_016916, Ccrd_016394, Ccrd_011041, Ccrd_004831, Ccrd_025125, Ccrd_004952, Ccrd_000768, Ccrd_000587, Ccrd_018674 -> Diterpenoid biosynthesis
Ccrd_008329, Ccrd_006699, Ccrd_003437, Ccrd_023770, Ccrd_021915, Ccrd_020663, Ccrd_016916, Ccrd_004831, Ccrd_004952, Ccrd_000587, Ccrd_018674 -> Diterpenoid biosynthesis
Ccrd_006699, Ccrd_023770, Ccrd_021915, Ccrd_016916, Ccrd_004952 -> Gibberellin 3-beta-dioxygenase activity, and Gibberellin 20-oxidase activity
Ccrd_025693, Ccrd_024035, Ccrd_004067, Ccrd_003869, Ccrd_001850, Ccrd_001712, Ccrd_001403, Ccrd_001213, Ccrd_000660, Ccrd_000537, Ccrd_022801, Ccrd_021353, Ccrd_021083, Ccrd_020192, Ccrd_020061, Ccrd_018883, Ccrd_018536, Ccrd_017359, Ccrd_016885, Ccrd_016692, Ccrd_013567, Ccrd_011040, Ccrd_025460, Ccrd_025088, Ccrd_007989, Ccrd_022660, Ccrd_019365, Ccrd_018692, Ccrd_010023, Ccrd_000054, Ccrd_017852, Ccrd_014192, Ccrd_013319, Ccrd_010540 -> Prp19 complex, and mRNA Splicing - Major Pathway
Ccrd_025693, Ccrd_024035, Ccrd_004067, Ccrd_003869, Ccrd_001850, Ccrd_001712, Ccrd_000660, Ccrd_000537, Ccrd_022801, Ccrd_021353, Ccrd_021083, Ccrd_020192, Ccrd_020061, Ccrd_017359, Ccrd_016885, Ccrd_016692, Ccrd_013567, Ccrd_025460, Ccrd_025088, Ccrd_007989, Ccrd_019365, Ccrd_018692, Ccrd_010023, Ccrd_014192, Ccrd_013319, Ccrd_010540 -> Mixed, incl. Prp19 complex, and SKIP/SNW domain
Ccrd_024405, Ccrd_002835, Ccrd_022575, Ccrd_019589, Ccrd_011177 -> Mixed, incl. ClpA/B, conserved site 1, and Preprophase band
Ccrd_024035, Ccrd_004067, Ccrd_001712, Ccrd_000660, Ccrd_000537, Ccrd_021353, Ccrd_021083, Ccrd_020061, Ccrd_016885, Ccrd_013567, Ccrd_025460, Ccrd_007989, Ccrd_019365, Ccrd_018692, Ccrd_010023, Ccrd_013319, Ccrd_010540 -> Prp19 complex, and SKIP/SNW domain
Ccrd_025812, Ccrd_006075, Ccrd_000734, Ccrd_000318, Ccrd_015659 -> S-glycoside biosynthetic process, and Coumarin metabolic process
Ccrd_007208, Ccrd_007161, Ccrd_004192, Ccrd_000958, Ccrd_023499, Ccrd_011135, Ccrd_009896, Ccrd_002643, Ccrd_000340, Ccrd_021526, Ccrd_021101, Ccrd_008584, Ccrd_009073 -> Mixed, incl. Beta-galactosidase, and Response to anoxia
Ccrd_007208, Ccrd_007161, Ccrd_004192, Ccrd_000958, Ccrd_009896, Ccrd_021526 -> Beta-galactosidase, and Isopenicillin N synthase-like, Fe(2+) 2OG dioxygenase domain
Ccrd_024035, Ccrd_004067, Ccrd_001712, Ccrd_000537, Ccrd_021083, Ccrd_020061, Ccrd_013567, Ccrd_007989, Ccrd_010023, Ccrd_013319 -> Prp19 complex, and SKIP/SNW domain
Ccrd_026525, Ccrd_008572, Ccrd_008571, Ccrd_008410, Ccrd_008116, Ccrd_006261, Ccrd_005602, Ccrd_004909, Ccrd_004418, Ccrd_003525, Ccrd_003470, Ccrd_003231, Ccrd_023756, Ccrd_022153, Ccrd_021349, Ccrd_018869, Ccrd_018386, Ccrd_016556, Ccrd_016035, Ccrd_015362, Ccrd_014658, Ccrd_013899, Ccrd_012004, Ccrd_010905, Ccrd_024346, Ccrd_007039, Ccrd_007256, Ccrd_007199, Ccrd_005627, Ccrd_002883, Ccrd_000496, Ccrd_000630, Ccrd_020274, Ccrd_018599, Ccrd_011247, Ccrd_011140, Ccrd_008396, Ccrd_021348, Ccrd_019711, Ccrd_018257, Ccrd_015644, Ccrd_014216, Ccrd_012643 -> Mostly uncharacterized, incl. X-domain of DnaJ-containing, and Oil body-associated protein-like
Ccrd_026525, Ccrd_008572, Ccrd_008571, Ccrd_006261, Ccrd_005602, Ccrd_003231, Ccrd_023756, Ccrd_022153, Ccrd_021349, Ccrd_018386, Ccrd_015362, Ccrd_013899, Ccrd_012004, Ccrd_024346, Ccrd_007039, Ccrd_007256, Ccrd_007199, Ccrd_018599, Ccrd_011247, Ccrd_008396, Ccrd_021348, Ccrd_018257, Ccrd_015644, Ccrd_014216, Ccrd_012643 -> Mixed, incl. Oil body-associated protein-like, and AMMECR1 domain
Ccrd_026525, Ccrd_006261, Ccrd_005602, Ccrd_003231, Ccrd_023756, Ccrd_022153, Ccrd_018386, Ccrd_013899, Ccrd_012004, Ccrd_024346, Ccrd_007256, Ccrd_018599, Ccrd_011247, Ccrd_008396, Ccrd_018257, Ccrd_015644, Ccrd_014216, Ccrd_012643 -> Mixed, incl. AMMECR1 domain, and Late embryogenesis abundant protein 1/2/D7
Ccrd_024035, Ccrd_001712, Ccrd_000537, Ccrd_021083, Ccrd_007989 -> Pre-mRNA-splicing factor Syf1-like, and AAA domain
Ccrd_026525, Ccrd_006261, Ccrd_005602, Ccrd_003231, Ccrd_023756, Ccrd_018386, Ccrd_024346, Ccrd_007256, Ccrd_015644, Ccrd_012643 -> Mixed, incl. Late embryogenesis abundant protein 1/2/D7, and Late embryogenesis abundant (LEA) group 1
Ccrd_006261, Ccrd_005602, Ccrd_003231, Ccrd_023756, Ccrd_024346 -> Late embryogenesis abundant (LEA) group 1 , and Late embryogenesis abundant protein
Ccrd_022153, Ccrd_013899, Ccrd_012004, Ccrd_018599, Ccrd_011247, Ccrd_008396, Ccrd_018257, Ccrd_014216 -> AMMECR1 domain, and Alpha crystallin/Hsp20 domain
Ccrd_008572, Ccrd_008571, Ccrd_021349, Ccrd_015362, Ccrd_007039, Ccrd_007199, Ccrd_021348 -> Oil body-associated protein-like, and Caleosin-related
Ccrd_008410, Ccrd_008116, Ccrd_004909, Ccrd_004418, Ccrd_003525, Ccrd_003470, Ccrd_016556, Ccrd_010905, Ccrd_002883, Ccrd_000496, Ccrd_000630, Ccrd_020274, Ccrd_011140, Ccrd_019711 -> Mixed, incl. X-domain of DnaJ-containing, and Universal stress protein A family
Ccrd_004909, Ccrd_003470, Ccrd_016556, Ccrd_000630, Ccrd_019711 -> X-domain of DnaJ-containing, and Universal stress protein A family
Ccrd_008116, Ccrd_004418, Ccrd_003525, Ccrd_002883, Ccrd_000496 -> Mixed, incl. Ring finger domain, and CSC1/OSCA1-like, cytosolic domain
Ccrd_003583, Ccrd_000157, Ccrd_018909, Ccrd_005267, Ccrd_014119 -> K Homology domain, type 1, and Serine/threonine phosphatases, family 2C, catalytic domain
Ccrd_024308, Ccrd_025079, Ccrd_026808, Ccrd_008331, Ccrd_007405, Ccrd_006102, Ccrd_004465, Ccrd_002654, Ccrd_002488, Ccrd_002320, Ccrd_023591, Ccrd_023196, Ccrd_021475, Ccrd_020695, Ccrd_020487, Ccrd_020266, Ccrd_020092, Ccrd_018769, Ccrd_017379, Ccrd_017020, Ccrd_016662, Ccrd_012286, Ccrd_012234, Ccrd_010305, Ccrd_024418, Ccrd_008190, Ccrd_007078, Ccrd_007079, Ccrd_004261, Ccrd_021279, Ccrd_017600, Ccrd_017472, Ccrd_024272, Ccrd_021882 -> Mixed, incl. 2OG-Fe(II) oxygenase superfamily, and mRNA methylation
Ccrd_026808, Ccrd_008331, Ccrd_007405, Ccrd_004465, Ccrd_002654, Ccrd_002488, Ccrd_023591, Ccrd_023196, Ccrd_020695, Ccrd_020487, Ccrd_020266, Ccrd_020092, Ccrd_018769, Ccrd_017379, Ccrd_017020, Ccrd_016662, Ccrd_012234, Ccrd_010305, Ccrd_024418, Ccrd_008190, Ccrd_007078, Ccrd_007079, Ccrd_004261, Ccrd_017600, Ccrd_021882 -> Mixed, incl. mRNA methylation, and YT521-B-like domain
Ccrd_026808, Ccrd_007405, Ccrd_004465, Ccrd_002654, Ccrd_002488, Ccrd_023591, Ccrd_023196, Ccrd_020487, Ccrd_020092, Ccrd_018769, Ccrd_017379, Ccrd_016662, Ccrd_010305, Ccrd_008190, Ccrd_017600, Ccrd_021882 -> mRNA methylation, and 2OG-Fe(II) oxygenase superfamily
Ccrd_026808, Ccrd_007405, Ccrd_002654, Ccrd_002488, Ccrd_023591, Ccrd_020487, Ccrd_020092, Ccrd_017379, Ccrd_016662, Ccrd_017600 -> mRNA methylation, and rRNA (adenine-N6-)-methyltransferase activity
Ccrd_007405, Ccrd_002654, Ccrd_023591, Ccrd_017379, Ccrd_016662 -> mRNA methylation
Ccrd_020695, Ccrd_017020, Ccrd_012234, Ccrd_007078, Ccrd_004261 -> Histone demethylase JHDM2-like, and YT521-B-like domain
Ccrd_024308, Ccrd_006102, Ccrd_012286, Ccrd_017472, Ccrd_024272 -> Mixed, incl. Mucilage biosynthetic process, and Xylem development
Ccrd_024515, Ccrd_008290, Ccrd_002783, Ccrd_001507, Ccrd_001500, Ccrd_000755, Ccrd_022488, Ccrd_020424, Ccrd_018884, Ccrd_018422, Ccrd_015073, Ccrd_011968, Ccrd_010497, Ccrd_010485, Ccrd_010253, Ccrd_009274, Ccrd_008309, Ccrd_001501, Ccrd_017511, Ccrd_016458, Ccrd_011970, Ccrd_025352, Ccrd_020268, Ccrd_018586, Ccrd_013375, Ccrd_011312, Ccrd_010851, Ccrd_010598 -> Mostly uncharacterized, incl. ATP-binding cassette transporter, PDR-like subfamily G, domain 1, and Methyltransferase type 11
Ccrd_008290, Ccrd_002783, Ccrd_001507, Ccrd_001500, Ccrd_022488, Ccrd_020424, Ccrd_018422, Ccrd_015073, Ccrd_011968, Ccrd_010497, Ccrd_010485, Ccrd_008309, Ccrd_001501, Ccrd_017511, Ccrd_011970, Ccrd_020268, Ccrd_018586, Ccrd_013375, Ccrd_010851 -> Mostly uncharacterized, incl. ATP-binding cassette transporter, PDR-like subfamily G, domain 1, and PLAT/LH2 domain
